Organism: Hansschlegelia quercus. Proteins placed by automatic annotation (unreviewed entries).

Sub-pathway: AMP from IMP
Step 1 of 2: adenylosuccinate synthase (EC 6.3.4.4). Genes: purA (EYR15_09230, A0A4Q9GKS9)
  IMP + L-aspartate + GTP = N(6)-(1,2-dicarboxyethyl)-AMP + GDP + phosphate + 2 H(+) [RHEA:15753]
Step 2 of 2: adenylosuccinate lyase (EC 4.3.2.2). Genes: EYR15_09720 (A0A4Q9GJP2)
  N(6)-(1,2-dicarboxyethyl)-AMP = fumarate + AMP [RHEA:16853]
  (2S)-2-[5-amino-1-(5-phospho-beta-D-ribosyl)imidazole-4-carboxamido]succinate = 5-amino-1-(5-phospho-beta-D-ribosyl)imidazole-4-carboxamide + fumarate [RHEA:23920]

Pathway: AMP biosynthesis via de novo pathway (purine metabolism) in Hansschlegelia quercus.
